L-lysine biosynthesis via DAP pathway in Paenibacillus paeoniae

Class: Amino-acid biosynthesis. Proteins placed by automatic annotation (unreviewed entries).

Sub-pathway: (S)-tetrahydrodipicolinate from L-aspartate
Step 1 of 4: aspartate kinase (EC 2.7.2.4). Genes: DX130_05850 (A0A371PK31), DX130_10245 (A0A371PN21)
  L-aspartate + ATP = 4-phospho-L-aspartate + ADP [RHEA:23776]
Step 3 of 4: 4-hydroxy-tetrahydrodipicolinate synthase (EC 4.3.3.7). Genes: dapA (DX130_05855, A0A371PK96)
  L-aspartate 4-semialdehyde + pyruvate = (2S,4S)-4-hydroxy-2,3,4,5-tetrahydrodipicolinate + H2O + H(+) [RHEA:34171]
Step 4 of 4: 4-hydroxy-tetrahydrodipicolinate reductase (EC 1.17.1.8). Genes: dapB (DX130_09550, A0A371PMM0)
  (S)-2,3,4,5-tetrahydrodipicolinate + NAD(+) + H2O = (2S,4S)-4-hydroxy-2,3,4,5-tetrahydrodipicolinate + NADH + H(+) [RHEA:35323]
  (S)-2,3,4,5-tetrahydrodipicolinate + NADP(+) + H2O = (2S,4S)-4-hydroxy-2,3,4,5-tetrahydrodipicolinate + NADPH + H(+) [RHEA:35331]

Sub-pathway: DL-2,6-diaminopimelate from (S)-tetrahydrodipicolinate
Step 1 of 1: diaminopimelate dehydrogenase (EC 1.4.1.16). Genes: DX130_19500 (A0A371P7H1)
  meso-2,6-diaminopimelate + NADP(+) + H2O = (S)-2-amino-6-oxoheptanedioate + NH4(+) + NADPH + H(+) [RHEA:13561]

Sub-pathway: LL-2,6-diaminopimelate from (S)-tetrahydrodipicolinate (aminotransferase route)
Step 1 of 1: LL-diaminopimelate aminotransferase (EC 2.6.1.83). Genes: DX130_04250 (A0A371PKS2)
  (2S,6S)-2,6-diaminopimelate + 2-oxoglutarate = (S)-2,3,4,5-tetrahydrodipicolinate + L-glutamate + H2O + H(+) [RHEA:23988]

Sub-pathway: LL-2,6-diaminopimelate from (S)-tetrahydrodipicolinate (succinylase route)
Step 3 of 3: succinyl-diaminopimelate desuccinylase (EC 3.5.1.18). Genes: DX130_26045 (A0A371NZT8), DX130_00305 (A0A371PHG1), DX130_03060 (A0A371PIJ9)
  N-succinyl-(2S,6S)-2,6-diaminopimelate + H2O = (2S,6S)-2,6-diaminopimelate + succinate [RHEA:22608]

Sub-pathway: DL-2,6-diaminopimelate from LL-2,6-diaminopimelate
Step 1 of 1: diaminopimelate epimerase (EC 5.1.1.7). Genes: dapF (DX130_04880, A0A371PJJ8)
  (2S,6S)-2,6-diaminopimelate = meso-2,6-diaminopimelate [RHEA:15393]

Sub-pathway: L-lysine from DL-2,6-diaminopimelate
Step 1 of 1: diaminopimelate decarboxylase (EC 4.1.1.20). Genes: lysA (DX130_09965, A0A371PMW6)
  meso-2,6-diaminopimelate + H(+) = L-lysine + CO2 [RHEA:15101]
